# [Acidovorax] ebreus TPSY

Carbohydrate-active enzymes of this genome, by CAZy family (locus or protein name [GenBank protein]).
Taxonomy ID: 535289
Lineage: cellular organisms; Bacteria; Pseudomonadati; Pseudomonadota; Betaproteobacteria; Burkholderiales; Comamonadaceae; Diaphorobacter; [Acidovorax] ebreus; [Acidovorax] ebreus TPSY
Glycoside Hydrolases (GH) in 14 proteins; GlycosylTransferases (GT) in 24 proteins; Carbohydrate Esterases (CE) in 2 proteins; Carbohydrate-Binding Modules (CBM) in 1 proteins

GH3
  Dtpsy_2614 [ACM34049.1]
GH15
  Dtpsy_0518 [ACM31998.1]
GH23
  Dtpsy_0776 [ACM32255.1]
  Dtpsy_0525 [ACM32005.1]
  Dtpsy_2043 [ACM33499.1]
  Dtpsy_0929 [ACM32407.1]
GH23+CBM50
  Dtpsy_1976 [ACM33432.1]
GH24
  Dtpsy_3187 [ACM34618.1]
GH73
  Dtpsy_3109 [ACM34542.1]
GH102
  Dtpsy_3363 [ACM34790.1]
GH103
  Dtpsy_2306 [ACM33744.1]
  Dtpsy_1688 [ACM33145.1]
GHnc
  Dtpsy_1177 [ACM32649.1]
  Dtpsy_1988 [ACM33444.1]
GT2
  Dtpsy_0403 [ACM31887.1]
  Dtpsy_0735 [ACM32214.1]
GT2+GT4
  Dtpsy_0562 [ACM32042.1]
GT4
  Dtpsy_2597 [ACM34032.1]
  Dtpsy_0204 [ACM31689.1]
  Dtpsy_0557 [ACM32037.1]
  Dtpsy_0558 [ACM32038.1]
  Dtpsy_2600 [ACM34035.1]
GT19
  Dtpsy_1236 [ACM32703.1]
GT20
  Dtpsy_0517 [ACM31997.1]
GT25
  Dtpsy_0205 [ACM31690.1]
GT28
  Dtpsy_2980 [ACM34413.1]
  Dtpsy_1123 [ACM32600.1]
GT30
  Dtpsy_1831 [ACM33288.1]
GT51
  Dtpsy_1674 [ACM33132.1]
  Dtpsy_2652 [ACM34087.1]
  Dtpsy_2967 [ACM34400.1]
  Dtpsy_0698 [ACM32177.1]
GT83
  Dtpsy_0402 [ACM31886.1]
GT104
  Dtpsy_2361 [ACM33798.1]
GT119
  Dtpsy_2981 [ACM34414.1]
  Dtpsy_2957 [ACM34391.1]
GT121
  Dtpsy_0206 [ACM31691.1]
CE4
  Dtpsy_1037 [ACM32514.1]
CE11
  Dtpsy_2973 [ACM34406.1]